Organism: Bradyrhizobium niftali. Proteins placed by automatic annotation (unreviewed entries).

Sub-pathway: protoheme from protoporphyrin-IX
Step 1 of 1: protoporphyrin ferrochelatase (EC 4.98.1.1); coproporphyrin ferrochelatase (EC 4.99.1.9). Genes: hemH (E4K65_18980, A0A4Y9LUX1)
  heme b + 2 H(+) = protoporphyrin IX + Fe(2+) [RHEA:22584]
  Fe-coproporphyrin III + 2 H(+) = coproporphyrin III + Fe(2+) [RHEA:49572]

Pathway: protoheme biosynthesis (porphyrin-containing compound metabolism) in Bradyrhizobium niftali.
